DNA replication in Grimontia celer

Class: Genetic information processing. Proteins placed by automatic annotation (unreviewed entries).

Member: ribonucleoside-diphosphate reductase (EC 1.17.4.1). Genes: nrdA (GCE9029_00514, A0A128EVB3)
  a 2'-deoxyribonucleoside 5'-diphosphate + [thioredoxin]-disulfide + H2O = a ribonucleoside 5'-diphosphate + [thioredoxin]-dithiol [RHEA:23252]
Other members. Genes: nrdB (GCE9029_00513, A0A128ETG2)
